A KEGG organism pathway
Organism: Rhinolophus ferrumequinum (greater horseshoe bat) (Eukaryotes > Animals > Mammals > Chiroptera)
Derived from the reference map by orthology, which does not show that the pathway is active here.

## Interactions and regulation (reference wiring, genes placed by orthology)
- Key: -> activation, -| inhibition, => induced expression, =| repressed expression, --- binding, -+- dissociation, ..> indirect effect, -/- lost interaction, ... state change.
- RPTOR --- MTOR
- MTOR --- MLST8
- the complex of RPTOR + MTOR + MLST8 -| the complex of ULK2 + ATG13 + ATG101 (phosphorylation)
- the complex of RPTOR + MTOR + MLST8 -> IGBP1/117029762 [IGBP1]
- IGBP1/117029762 [IGBP1] -> PPP2CB/PPP2CA
- PPP2CB/PPP2CA -| the complex of ULK2 + ATG13 + ATG101 (dephosphorylation)
- ULK2 -> ATG13
- ATG13 --- ATG101
- PIK3C3 -> 1-Phosphatidyl-D-myo-inositol (phosphorylation)
- ATG10 -> ATG12
- ATG5 --- ATG12
- ATG16L1 --- the complex of ATG12 + ATG5
- the complex of ATG16L1 + ATG12 + ATG5 -> GABARAP/GABARAPL2/GABARAPL1 (indirect effect)
- the complex of ATG16L1 + ATG12 + ATG5 -> ATG3
- ATG3 -> GABARAP/GABARAPL2/GABARAPL1
- ATG4B group (ATG4B, ATG4C, ATG4A, ATG4D) -> GABARAP/GABARAPL2/GABARAPL1
- ATG4B group -| the complex of GABARAP/GABARAPL2/GABARAPL1 + Phosphatidylethanolamine
- ATG7 -> ATG12; GABARAP/GABARAPL2/GABARAPL1

## Genes
- RPTOR (117012918): regulatory-associated protein of mTOR isoform X1 [K07204]
- MTOR (117026614): serine/threonine-protein kinase mTOR [K07203; EC 2.7.11.1]
- MLST8 (117019556): target of rapamycin complex subunit LST8 isoform X1 [K08266]
- ULK2 (117013180): serine/threonine-protein kinase ULK2 isoform X1 [K08269; EC 2.7.11.1]
- ATG13 (117030128): autophagy-related protein 13 isoform X1 [K08331]
- ATG101 (117029312): autophagy-related protein 101 [K19730]
- IGBP1 (117029105): immunoglobulin-binding protein 1 [K17606]
- 117029762: immunoglobulin-binding protein 1-like [K17606]
- PPP2CB (117021745): serine/threonine-protein phosphatase 2A catalytic subunit beta isoform [K04382; EC 3.1.3.16]
- PPP2CA (117016687): serine/threonine-protein phosphatase 2A catalytic subunit alpha isoform [K04382; EC 3.1.3.16]
- ATG9B (117018216): autophagy-related protein 9B isoform X1 [K17907]
- ATG9A (117025814): autophagy-related protein 9A isoform X1 [K17907]
- ATG2A (117030401): LOW QUALITY PROTEIN: autophagy-related protein 2 homolog A [K17906]
- ATG2B (117023947): autophagy-related protein 2 homolog B isoform X1 [K17906]
- WIPI1 (117013411): WD repeat domain phosphoinositide-interacting protein 1 [K17908]
- WIPI2 (117016698): WD repeat domain phosphoinositide-interacting protein 2 isoform X1 [K17908]
- BECN2 (117018710): beclin-2 [K08334]
- BECN1 (117013838): beclin-1 isoform X1 [K08334]
- PIK3C3 (117011900): phosphatidylinositol 3-kinase catalytic subunit type 3 [K00914; EC 2.7.1.137]
- PIK3R4 (117037157): phosphoinositide 3-kinase regulatory subunit 4 [K08333; EC 2.7.11.1]
- ATG12 (117024749): ubiquitin-like protein ATG12 [K08336]
- ATG5 (117020547): autophagy protein 5 [K08339]
- ATG16L1 (117025843): autophagy-related protein 16-1 isoform X1 [K17890]
- ATG7 (117037153): ubiquitin-like modifier-activating enzyme ATG7 [K08337]
- ATG10 (117025170): ubiquitin-like-conjugating enzyme ATG10 [K17888]
- ATG3 (117034634): ubiquitin-like-conjugating enzyme ATG3 [K08343]
- GABARAP (117012872): gamma-aminobutyric acid receptor-associated protein [K08341]
- GABARAPL2 (117034497): gamma-aminobutyric acid receptor-associated protein-like 2 [K08341]
- GABARAPL1 (117029054): gamma-aminobutyric acid receptor-associated protein-like 1 [K08341]
- ATG4B (117026229): cysteine protease ATG4B [K08342; EC 3.4.22.-]
- ATG4C (117027651): cysteine protease ATG4C isoform X1 [K08342; EC 3.4.22.-]
- ATG4A (117022441): cysteine protease ATG4A isoform X1 [K08342; EC 3.4.22.-]
- ATG4D (117037938): cysteine protease ATG4D isoform X1 [K08342; EC 3.4.22.-]

## Compounds on the reference map, across all species
Phosphatidylethanolamine; 1-Phosphatidyl-D-myo-inositol; 1-Phosphatidyl-1D-myo-inositol 3-phosphate

The pathway described above: Autophagy - other - Rhinolophus ferrumequinum (greater horseshoe bat)
KEGG pathway rfq04136
Class: Cellular Processes > Transport and catabolism

Autophagy is a degradative pathway for the removal of cytoplasmic materials in eukaryotic cells, and is characterized by the formation of a double-membrane structure called the autophagosome, either in a housekeeping capacity or during stress and senescence. The process of autophagy could be divided into several stages: induction, vesicle nucleation, elongation and closure, and fusion and digestion. Most essential autophagic machineries are conserved throughout eukaryotes (see map04140 for animals and map04138 for fungi). This map is for other eukaryotes including plants and protists, where autophagy related genes (ATGs) play similar roles in the life cycle. However, autophagy has been relatively less studied in lower eukaryotes.
